Pathway: Cationic antimicrobial peptide (CAMP) resistance - Legionella cardiaca
KEGG pathway lcad01503
Organism: Legionella cardiaca (Prokaryotes > Bacteria > other Gammaproteobacteria > Legionella)
The steps and any description are KEGG's general ones. This genome's genes are matched to them by orthology.
Only part of this genome's gene assignments is listed here.
Class: Human Diseases > Drug resistance: antimicrobial

Cationic antimicrobial peptides (CAMPs) play an important role in host defense against microbial infection and are key components of the innate immune response. These are found among all classes of life ranging from prokaryotes to humans. In addition to the natural peptides, thousands of synthetic variants have been produced. CAMPs weaken the integrity of the bacterial inner and outer membranes and subsequently kill bacterial cells. On the other hand, bacteria have developed a number of mechanisms against CAMPs. These resistance mechanisms include decreased affinity to CAMPs by substitution of anionic cell surface constituents with cationic molecules; biosynthesis and crosslinking of cell envelope components; external trapping mechanisms that bind or neutralize the CAMPs by direct secretion of proteins, or the release of CAMPs binding molecules from the host cell surface; membrane efflux pumps; and production of peptidases.

Interactions and regulation (reference wiring, genes placed by orthology):
  PXX05_01165 [lasB] inhibits LL-37.
  PXX05_10530 [acrA] binds PXX05_02520 [acrB]/PXX05_10535 [acrB].
  lpxA activates KDO2-lipid A.

Genes:
  lpxA (PXX05_01335): acyl-ACP--UDP-N-acetylglucosamine O-acyltransferase [K00677; EC 2.3.1.129]
  PXX05_01165: M4 family metallopeptidase [K01399; EC 3.4.24.26]
  PXX05_11115: N-acetylmuramoyl-L-alanine amidase [K01448; EC 3.5.1.28]
  PXX05_10530: efflux RND transporter periplasmic adaptor subunit [K03585]
  PXX05_12590: thiol:disulfide interchange protein DsbA/DsbL [K03673; EC 1.8.4.15]
  PXX05_04705: Do family serine endopeptidase [K04771; EC 3.4.21.107]
  PXX05_04945: ATP-binding protein [K07640; EC 2.7.13.3]
  pagP (PXX05_13465): lipid IV(A) palmitoyltransferase PagP [K12973; EC 2.3.1.251]
  PXX05_02520: efflux RND transporter permease subunit [K18138]
  PXX05_10535: efflux RND transporter permease subunit [K18138]
